A KEGG organism pathway
Organism: Exiguobacterium acetylicum (Prokaryotes > Bacteria > Bacilli > Exiguobacterium)
Genes are placed on KEGG's reference pathway by orthology. The organism may not use every step.

Interactions and regulation (reference wiring, genes placed by orthology):
  Key: -> activation, -| inhibition, => induced expression, =| repressed expression, --- binding, -+- dissociation, ..> indirect effect, -/- lost interaction, ... state change.
  KKI46_10445 [cheA] -> KKI46_10490 [cheY]; KKI46_05330 [cheV] (phosphorylation)
  KKI46_10490 [cheY] ..> the complex of fliY + fliM + fliG
  KKI46_10490 [cheY] -+- KKI46_10435 [cheC]
  KKI46_10435 [cheC] --- KKI46_10430 [cheD]
  KKI46_10430 [cheD] -> KKI46_01385 [mcp] group (KKI46_01385 [mcp], KKI46_01805 [mcp], KKI46_06915 [mcp], KKI46_08130 [mcp], KKI46_13360 [mcp], KKI46_14680 [mcp], KKI46_01685 [mcp])
  KKI46_01385 [mcp] group -> the complex of KKI46_10440 [cheW] + KKI46_10445 [cheA]
  the complex of fliY + fliM + fliG ..> the complex of motA + motB
  KKI46_10135 [cheR] -> KKI46_01385 [mcp] group (methylation, inhibition)
  fliY -| KKI46_10490 [cheY] (dephosphorylation)
  D-Ribose -> rbsB/KKI46_04590 [rbsB]

Genes:
  KKI46_01385: methyl-accepting chemotaxis protein [K03406]
  KKI46_01805: methyl-accepting chemotaxis protein [K03406]
  KKI46_06915: HAMP domain-containing protein [K03406]
  KKI46_08130: methyl-accepting chemotaxis protein [K03406]
  KKI46_13360: HAMP domain-containing protein [K03406]
  KKI46_14680: methyl-accepting chemotaxis protein [K03406]
  KKI46_01685: chemotaxis protein [K03406]
  rbsB (KKI46_13040): ribose ABC transporter substrate-binding protein RbsB [K10439]
  KKI46_04590: sugar ABC transporter substrate-binding protein [K10439]
  KKI46_10445: chemotaxis protein CheA [K03407; EC 2.7.13.3]
  KKI46_10440: chemotaxis protein CheW [K03408]
  KKI46_10490: response regulator [K03413]
  KKI46_10435: chemotaxis protein CheC [K03410]
  KKI46_05330: chemotaxis protein [K03415]
  KKI46_10430: chemotaxis protein CheD [K03411; EC 3.5.1.44]
  KKI46_10135: protein-glutamate O-methyltransferase CheR [K00575; EC 2.1.1.80]
  fliG (KKI46_10550): flagellar motor switch protein FliG [K02410]
  fliM (KKI46_10500): flagellar motor switch protein FliM [K02416]
  fliY (KKI46_10495): flagellar motor switch phosphatase FliY [K02417]
  motA (KKI46_15595): flagellar motor stator protein MotA [K02556]
  motB (KKI46_15600): flagellar motor protein MotB [K02557]

This pathway is Bacterial chemotaxis - Exiguobacterium acetylicum.
KEGG pathway eace02030
Class: Cellular Processes > Cell motility

Chemotaxis is the process by which cells sense chemical gradients in their environment and then move towards more favorable conditions. In chemotaxis, events at the receptors control autophosphorylation of the CheA histidine kinase, and the phosphohistidine is the substrate for the response regulator CheY, which catalyzes the transfer of the phosphoryl group to a conserved aspartate. The resulting CheY-P can interact with the switch mechanism in the motor. This interaction causes a change in behavior, such as in direction or speed of rotation of flagella.
